Pathway: Biosynthesis of type II polyketide backbone - Streptomyces reticuli
KEGG pathway srw01056
Organism: Streptomyces reticuli (Prokaryotes > Bacteria > Actinomycetota > Streptomyces)
The steps and any description are KEGG's general ones. This genome's genes are matched to them by orthology.
Class: Metabolism > Metabolism of terpenoids and polyketides

## Reactions
Malonyl-CoA => 3,5,7,9,11,13,15-Heptaoxo-hexadecanoyl-[acp]. 8 Malonyl-CoA + Acyl-carrier protein <=> 3,5,7,9,11,13,15-Heptaoxo-hexadecanoyl-[acp] + 8 CO2 + 8 CoA (R09258, EC 2.3.1.-). Catalysed by minimal PKS ketosynthase (KS/KS alpha): TUE45_01297, TUE45_01570; minimal PKS chain-length factor (CLF/KS beta): TUE45_01296, TUE45_01569; minimal PKS acyl carrier protein: TUE45_01110, TUE45_01317, TUE45_01568.
3,5,7,9,11,13,15-Heptaoxo-hexadecanoyl-[acp] <=> 7,9,12-Octaketide intermediate 1 (R09259). Catalysed by minimal PKS ketosynthase (KS/KS alpha): TUE45_01297, TUE45_01570; minimal PKS chain-length factor (CLF/KS beta): TUE45_01296, TUE45_01569; minimal PKS acyl carrier protein: TUE45_01110, TUE45_01317, TUE45_01568.
7,9,12-Octaketide intermediate 1 => 7,9,12-Octaketide intermediate 2. 7,9,12-Octaketide intermediate 1 + NADPH + H+ <=> 7,9,12-Octaketide intermediate 2 + NADP+ (R09262, EC 1.1.1.-). Catalysed by ketoreductase: actIII_1 (TUE45_01316), actIII_2 (TUE45_01559).
7,9,12-Octaketide intermediate 2 => 7,9,12-Octaketide intermediate 3. 7,9,12-Octaketide intermediate 2 <=> 7,9,12-Octaketide intermediate 3 + 2 H2O (R09265, EC 4.2.1.-). Catalysed by aromatase: TUE45_01286, TUE45_01574.
Malonamoyl-[acyl-carrier protein] + Malonyl-CoA => 18-Carbamoyl-3,5,7,9,11,13,15,17-octaoxooctadecanoyl-[acp]. Malonamoyl-[acyl-carrier protein] + 8 Malonyl-CoA <=> 18-Carbamoyl-3,5,7,9,11,13,15,17-octaoxooctadecanoyl-[acp] + 8 CO2 + 8 CoA (R11516, EC 2.3.1.260). Catalysed by minimal PKS ketosynthase (KS/KS alpha): TUE45_01297, TUE45_01570; minimal PKS chain-length factor (CLF/KS beta): TUE45_01296, TUE45_01569; minimal PKS acyl carrier protein: TUE45_01110, TUE45_01317, TUE45_01568.
18-Carbamoyl-3,5,7,9,11,13,15,17-octaoxooctadecanoyl-[acp] => C-9 Reduced nonaketamide. 18-Carbamoyl-3,5,7,9,11,13,15,17-octaoxooctadecanoyl-[acp] + NADPH + H+ <=> C-9 Reduced nonaketamide + NADP+ (R06642, EC 1.1.1.-). Catalysed by ketoreductase: actIII_1, actIII_2.
Malonyl-CoA => 3,5,7,9,11,13,15,17,19-Nonaoxo-eicosanoyl-[acp]. 10 Malonyl-CoA + Acyl-carrier protein <=> 3,5,7,9,11,13,15,17,19-Nonaoxo-eicosanoyl-[acp] + 10 CO2 + 10 CoA (R06643, EC 2.3.1.235, 2.3.1.-). Catalysed by minimal PKS ketosynthase (KS/KS alpha): TUE45_01297, TUE45_01570; minimal PKS chain-length factor (CLF/KS beta): TUE45_01296, TUE45_01569; minimal PKS acyl carrier protein: TUE45_01110, TUE45_01317, TUE45_01568.
7,9,12-Decaketide intermediate 1 => 7,9,12-Decaketide intermediate 2. 7,9,12-Decaketide intermediate 1 + NADPH + H+ <=> 7,9,12-Decaketide intermediate 2 + NADP+ (R09263, EC 1.1.1.-). Catalysed by ketoreductase: actIII_1, actIII_2.
Acetyl-CoA + Malonyl-CoA => 3,5,7,9,11,13,15-Heptaoxo-hexadecanoyl-[acp]. Acetyl-CoA + 7 Malonyl-CoA + Acyl-carrier protein <=> 3,5,7,9,11,13,15-Heptaoxo-hexadecanoyl-[acp] + 7 CO2 + 7 CoA (R06635, EC 2.3.1.-). Catalysed by minimal PKS ketosynthase (KS/KS alpha): TUE45_01297, TUE45_01570; minimal PKS chain-length factor (CLF/KS beta): TUE45_01296, TUE45_01569; minimal PKS acyl carrier protein: TUE45_01110, TUE45_01317, TUE45_01568.
Butanoyl-CoA + Malonyl-CoA => 3,5,7,9,11,13,15-Heptaoxo-octadecanoyl-[acp]. Butanoyl-CoA + 7 Malonyl-CoA + Acyl-carrier protein <=> 3,5,7,9,11,13,15-Heptaoxo-octadecanoyl-[acp] + 7 CO2 + 7 CoA (R06637, EC 2.3.1.-). Catalysed by minimal PKS ketosynthase (KS/KS alpha): TUE45_01297, TUE45_01570; minimal PKS chain-length factor (CLF/KS beta): TUE45_01296, TUE45_01569; minimal PKS acyl carrier protein: TUE45_01110, TUE45_01317, TUE45_01568.
Malonyl-CoA + Propanoyl-CoA => 3,5,7,9,11,13,15,17,19-Nonaoxo-henicosanoyl-[acp]. Propanoyl-CoA + 9 Malonyl-CoA + Acyl-carrier protein <=> 3,5,7,9,11,13,15,17,19-Nonaoxo-henicosanoyl-[acp] + 9 CO2 + 9 CoA (R06644, EC 2.3.1.-). Catalysed by minimal PKS ketosynthase (KS/KS alpha): TUE45_01297, TUE45_01570; minimal PKS chain-length factor (CLF/KS beta): TUE45_01296, TUE45_01569; minimal PKS acyl carrier protein: TUE45_01110, TUE45_01317, TUE45_01568.
Links 7,9,12-Decaketide intermediate 4 and 7,9,12-Decaketide intermediate 5. 7,9,12-Decaketide intermediate 4 + NADPH + H+ <=> 7,9,12-Decaketide intermediate 5 + NADP+ (R09264, EC 1.1.1.-). Catalysed by ketoreductase: actIII_1, actIII_2.
Butanoyl-CoA + Malonyl-CoA => 3,5,7,9,11,13,15,17,19-Nonaoxo-docosanoyl-[acp]. Butanoyl-CoA + 9 Malonyl-CoA + Acyl-carrier protein <=> 3,5,7,9,11,13,15,17,19-Nonaoxo-docosanoyl-[acp] + 9 CO2 + 9 CoA (R06645, EC 2.3.1.-). Catalysed by minimal PKS ketosynthase (KS/KS alpha): TUE45_01297, TUE45_01570; minimal PKS chain-length factor (CLF/KS beta): TUE45_01296, TUE45_01569; minimal PKS acyl carrier protein: TUE45_01110, TUE45_01317, TUE45_01568.

## Modules complete in this genome
Type II polyketide backbone biosynthesis, acyl-CoA + malonyl-CoA => polyketide (M00778)
